Organism: Listeria grayi DSM 20601. Proteins placed by automatic annotation (unreviewed entries).

Sub-pathway: FAD from FMN
Step 1 of 1: FAD synthase (EC 2.7.7.2). Genes: HMPREF0556_11659 (D7UZX9)
  FMN + ATP + H(+) = FAD + diphosphate [RHEA:17237]
Step 1 of 1: FAD synthase (EC 2.7.7.2); riboflavin kinase (EC 2.7.1.26). Genes: ribF (HMPREF0556_12479, D7V041)
  FMN + ATP + H(+) = FAD + diphosphate [RHEA:17237]
  riboflavin + ATP = FMN + ADP + H(+) [RHEA:14357]

Pathway: FAD biosynthesis (cofactor biosynthesis) in Listeria grayi DSM 20601.
